Pathway: Valine, leucine and isoleucine degradation - Phaseolus vulgaris (common bean)
KEGG pathway pvu00280
Organism: Phaseolus vulgaris (common bean) (Eukaryotes > Plants > Eudicots > Pea family)
The steps and any description are KEGG's general ones. This genome's genes are matched to them by orthology.
Class: Metabolism > Amino acid metabolism

Leucine degradation, leucine => acetoacetate + acetyl-CoA (module M00036, complete in this genome):
1. L-Leucine <=> 4-Methyl-2-oxopentanoate. L-Leucine + 2-Oxoglutarate <=> 4-Methyl-2-oxopentanoate + L-Glutamate (R01090, EC 2.6.1.42). Catalysed by branched-chain amino acid aminotransferase: 137809752, ATBCAT-5 (137810011), 137811933, 137821767.
2. 4-Methyl-2-oxopentanoate + Enzyme N6-(lipoyl)lysine => [Dihydrolipoyllysine-residue (2-methylpropanoyl)transferase] S-(3-methylbutanoyl)dihydrolipoyllysine. 4-Methyl-2-oxopentanoate + Thiamin diphosphate <=> 3-Methyl-1-hydroxybutyl-ThPP + CO2 (R07601, EC 1.2.4.4). Catalysed by 2-oxoisovalerate dehydrogenase E1 component subunit alpha: 137820834, 137821680; 2-oxoisovalerate dehydrogenase E1 component subunit beta: 137818474. Then: 3-Methyl-1-hydroxybutyl-ThPP + Enzyme N6-(lipoyl)lysine <=> [Dihydrolipoyllysine-residue (2-methylpropanoyl)transferase] S-(3-methylbutanoyl)dihydrolipoyllysine + Thiamin diphosphate (R07602, EC 1.2.4.4). Catalysed by 2-oxoisovalerate dehydrogenase E1 component subunit alpha: 137820834, 137821680; 2-oxoisovalerate dehydrogenase E1 component subunit beta: 137818474.
3. [Dihydrolipoyllysine-residue (2-methylpropanoyl)transferase] S-(3-methylbutanoyl)dihydrolipoyllysine => 3-Methylbutanoyl-CoA + Enzyme N6-(dihydrolipoyl)lysine. 3-Methylbutanoyl-CoA + Enzyme N6-(dihydrolipoyl)lysine <=> CoA + [Dihydrolipoyllysine-residue (2-methylpropanoyl)transferase] S-(3-methylbutanoyl)dihydrolipoyllysine (R04097, EC 2.3.1.168). Catalysed by 2-oxoisovalerate dehydrogenase E2 component (dihydrolipoyl transacylase): BCE2 (137806950).
4. Enzyme N6-(dihydrolipoyl)lysine => Enzyme N6-(lipoyl)lysine. Enzyme N6-(dihydrolipoyl)lysine + NAD+ <=> Enzyme N6-(lipoyl)lysine + NADH + H+ (R07618, EC 1.8.1.4). Catalysed by dihydrolipoyl dehydrogenase: 137807000, 137820218.
5. From the product of step 3: 3-Methylbutanoyl-CoA => 3-Methylcrotonyl-CoA. 3-Methylbutanoyl-CoA + FAD <=> 3-Methylcrotonyl-CoA + FADH2 (R04095, EC 1.3.8.4, 1.3.8.7). Catalysed by acyl-CoA dehydrogenase: IBR3 (137823088); isovaleryl-CoA dehydrogenase: IVD (137810493).
6. 3-Methylcrotonyl-CoA => 3-Methylglutaconyl-CoA. ATP + 3-Methylcrotonyl-CoA + HCO3- <=> ADP + Orthophosphate + 3-Methylglutaconyl-CoA (R04138, EC 6.4.1.4). Catalysed by 3-methylcrotonyl-CoA carboxylase alpha subunit: MCCA (137829740); 3-methylcrotonyl-CoA carboxylase beta subunit: MCCB (137808743).
7. 3-Methylglutaconyl-CoA <=> (S)-3-Hydroxy-3-methylglutaryl-CoA. (S)-3-Hydroxy-3-methylglutaryl-CoA <=> 3-Methylglutaconyl-CoA + H2O (R02085, EC 4.2.1.18). Catalysed by methylglutaconyl-CoA hydratase: 137808112.
8. (S)-3-Hydroxy-3-methylglutaryl-CoA => Acetoacetate. (S)-3-Hydroxy-3-methylglutaryl-CoA <=> Acetyl-CoA + Acetoacetate (R01360, EC 4.1.3.4). Catalysed by hydroxymethylglutaryl-CoA lyase: 137813952, 137826345, 137831025.

Further reactions:
- 3-Methyl-2-oxobutanoic acid + Thiamin diphosphate => 2-Methyl-1-hydroxypropyl-ThPP. 3-Methyl-2-oxobutanoic acid + Thiamin diphosphate <=> 2-Methyl-1-hydroxypropyl-ThPP + CO2 (R07599, EC 1.2.4.4). Catalysed by 2-oxoisovalerate dehydrogenase E1 component subunit alpha: 137820834, 137821680; 2-oxoisovalerate dehydrogenase E1 component subunit beta: 137818474.
- 2-Methyl-1-hydroxypropyl-ThPP + Enzyme N6-(lipoyl)lysine <=> [Dihydrolipoyllysine-residue (2-methylpropanoyl)transferase] S-(2-methylpropanoyl)dihydrolipoyllysine + Thiamin diphosphate (R07600, EC 1.2.4.4). Catalysed by 2-oxoisovalerate dehydrogenase E1 component subunit alpha: 137820834, 137821680; 2-oxoisovalerate dehydrogenase E1 component subunit beta: 137818474.
- (S)-3-Methyl-2-oxopentanoic acid + Thiamin diphosphate => 2-Methyl-1-hydroxybutyl-ThPP. (S)-3-Methyl-2-oxopentanoic acid + Thiamin diphosphate <=> 2-Methyl-1-hydroxybutyl-ThPP + CO2 (R07603, EC 1.2.4.4). Catalysed by 2-oxoisovalerate dehydrogenase E1 component subunit alpha: 137820834, 137821680; 2-oxoisovalerate dehydrogenase E1 component subunit beta: 137818474.
- Enzyme N6-(lipoyl)lysine + 2-Methyl-1-hydroxybutyl-ThPP => [Dihydrolipoyllysine-residue (2-methylpropanoyl)transferase] S-(2-methylbutanoyl)dihydrolipoyllysine + Thiamin diphosphate. 2-Methyl-1-hydroxybutyl-ThPP + Enzyme N6-(lipoyl)lysine <=> [Dihydrolipoyllysine-residue (2-methylpropanoyl)transferase] S-(2-methylbutanoyl)dihydrolipoyllysine + Thiamin diphosphate (R07604, EC 1.2.4.4). Catalysed by 2-oxoisovalerate dehydrogenase E1 component subunit alpha: 137820834, 137821680; 2-oxoisovalerate dehydrogenase E1 component subunit beta: 137818474.
- [Dihydrolipoyllysine-residue (2-methylpropanoyl)transferase] S-(2-methylbutanoyl)dihydrolipoyllysine => (S)-2-Methylbutanoyl-CoA + Enzyme N6-(dihydrolipoyl)lysine. (S)-2-Methylbutanoyl-CoA + Enzyme N6-(dihydrolipoyl)lysine <=> CoA + [Dihydrolipoyllysine-residue (2-methylpropanoyl)transferase] S-(2-methylbutanoyl)dihydrolipoyllysine (R03174, EC 2.3.1.168). Catalysed by 2-oxoisovalerate dehydrogenase E2 component (dihydrolipoyl transacylase): BCE2.
- (S)-2-Methylbutanoyl-CoA => 2-Methylbut-2-enoyl-CoA. (S)-2-Methylbutanoyl-CoA + Acceptor <=> 2-Methylbut-2-enoyl-CoA + Reduced acceptor (R03172, EC 1.3.8.7). Catalysed by acyl-CoA dehydrogenase: IBR3.
- 2-Methylbut-2-enoyl-CoA => (2S,3S)-3-Hydroxy-2-methylbutanoyl-CoA. (2S,3S)-3-Hydroxy-2-methylbutanoyl-CoA <=> 2-Methylbut-2-enoyl-CoA + H2O (R04204, EC 4.2.1.17). Catalysed by enoyl-CoA hydratase: ECHIA (137807019).
- 2-Methylacetoacetyl-CoA => Propanoyl-CoA + Acetyl-CoA. Propanoyl-CoA + Acetyl-CoA <=> CoA + 2-Methylacetoacetyl-CoA (R00927, EC 2.3.1.16). Catalysed by acetyl-CoA acyltransferase 1: 137806109, 137830416.
- Acetyl-CoA <=> Acetoacetyl-CoA. 2 Acetyl-CoA <=> CoA + Acetoacetyl-CoA (R00238, EC 2.3.1.16, 2.3.1.9). Catalysed by acetyl-CoA C-acetyltransferase: 137806827, ACAT2 (137825872); acetyl-CoA acyltransferase 1: 137806109, 137830416.
- Acetyl-CoA + Acetoacetyl-CoA => (S)-3-Hydroxy-3-methylglutaryl-CoA. (S)-3-Hydroxy-3-methylglutaryl-CoA + CoA <=> Acetyl-CoA + H2O + Acetoacetyl-CoA (R01978, EC 2.3.3.10). Catalysed by hydroxymethylglutaryl-CoA synthase: 137807989, 137811381, 137837695.
- [Dihydrolipoyllysine-residue (2-methylpropanoyl)transferase] S-(2-methylpropanoyl)dihydrolipoyllysine => 2-Methylpropanoyl-CoA + Enzyme N6-(dihydrolipoyl)lysine. 2-Methylpropanoyl-CoA + Enzyme N6-(dihydrolipoyl)lysine <=> CoA + [Dihydrolipoyllysine-residue (2-methylpropanoyl)transferase] S-(2-methylpropanoyl)dihydrolipoyllysine (R02662, EC 2.3.1.168). Catalysed by 2-oxoisovalerate dehydrogenase E2 component (dihydrolipoyl transacylase): BCE2.
- 2-Methylpropanoyl-CoA => 2-Methylprop-2-enoyl-CoA. 2-Methylpropanoyl-CoA + Acceptor <=> 2-Methylprop-2-enoyl-CoA + Reduced acceptor (R02661, EC 1.3.8.7). Catalysed by acyl-CoA dehydrogenase: IBR3.
- 2-Methylprop-2-enoyl-CoA => (S)-3-Hydroxyisobutyryl-CoA. 2-Methylprop-2-enoyl-CoA + H2O <=> (S)-3-Hydroxyisobutyryl-CoA (R04224, EC 4.2.1.17). Catalysed by enoyl-CoA hydratase: ECHIA.
- (S)-3-Hydroxyisobutyryl-CoA => (S)-3-Hydroxyisobutyrate. (S)-3-Hydroxyisobutyryl-CoA + H2O <=> CoA + (S)-3-Hydroxyisobutyrate (R05064, EC 3.1.2.4). Catalysed by 3-hydroxyisobutyryl-CoA hydrolase: 137812894, 137816702, 137818313, 137819098, 137831058, 137837796, 137837798.
- (S)-3-Hydroxyisobutyrate <=> (S)-Methylmalonate semialdehyde. (S)-3-Hydroxyisobutyrate + NAD+ <=> (S)-Methylmalonate semialdehyde + NADH + H+ (R05066, EC 1.1.1.31). Catalysed by 3-hydroxyisobutyrate dehydrogenase: 137812257, 137812830; 3-hydroxyisobutyrate/3-hydroxypropionate dehydrogenase: 137832035.
- (S)-Methylmalonate semialdehyde => Methylmalonate. (S)-Methylmalonate semialdehyde + NAD+ + H2O <=> Methylmalonate + NADH + H+ (R03869, EC 1.2.1.3). Catalysed by aldehyde dehydrogenase (NAD+): ALDH2B7 (137806472), ALDH22A1 (137807007), 137807854, ALDH3F1 (137808432), 137810632, 137812507, 137813526, 137817061, 137820566, 137821443, 137836791; aldehyde dehydrogenase family 7 member A1: ALDH7B4 (137821057).
- Methylmalonate => (R)-Methylmalonyl-CoA. Methylmalonate + CoA + ATP <=> (R)-Methylmalonyl-CoA + AMP + Diphosphate (R03383, EC 6.2.1.-). Catalysed by malonyl-CoA/methylmalonyl-CoA synthetase: AAE13 (137812423).
- 3-Methylcrotonyl-CoA <=> 3-Hydroxyisovaleryl-CoA. 3-Hydroxyisovaleryl-CoA <=> 3-Methylcrotonyl-CoA + H2O (R04137, EC 4.2.1.17). Catalysed by enoyl-CoA hydratase: ECHIA.
- L-Valine <=> 3-Methyl-2-oxobutanoic acid. L-Valine + 2-Oxoglutarate <=> 3-Methyl-2-oxobutanoic acid + L-Glutamate (R01214, EC 2.6.1.42). Catalysed by branched-chain amino acid aminotransferase: 137809752, ATBCAT-5, 137811933, 137821767.
- (R)-3-Amino-2-methylpropanoate <=> 2-Methyl-3-oxopropanoate. (R)-3-Amino-2-methylpropanoate + Pyruvate <=> 2-Methyl-3-oxopropanoate + L-Alanine (R02050, EC 2.6.1.40). Catalysed by alanine-glyoxylate transaminase / (R)-3-amino-2-methylpropionate-pyruvate transaminase: AGT2 (137812397), 137818237, 137825992.
- 2-Methyl-3-oxopropanoate => Propanoyl-CoA. 2-Methyl-3-oxopropanoate + CoA + NAD+ <=> Propanoyl-CoA + CO2 + NADH + H+ (R00922, EC 1.2.1.27). Catalysed by malonate-semialdehyde dehydrogenase (acetylating) / methylmalonate-semialdehyde dehydrogenase: ALDH6B2 (137811905).
- L-Isoleucine <=> (S)-3-Methyl-2-oxopentanoic acid. L-Isoleucine + 2-Oxoglutarate <=> (S)-3-Methyl-2-oxopentanoic acid + L-Glutamate (R02199, EC 2.6.1.42). Catalysed by branched-chain amino acid aminotransferase: 137809752, ATBCAT-5, 137811933, 137821767.

Compounds on the reference map, across all species:
Acetyl-CoA; Thiamin diphosphate; Succinyl-CoA; Propanoyl-CoA; L-Leucine; 3-Methyl-2-oxobutanoic acid; Acetoacetate; L-Valine; 4-Methyl-2-oxopentanoate; Acetoacetyl-CoA; 2-Methyl-3-oxopropanoate; (S)-3-Hydroxy-3-methylglutaryl-CoA; L-Isoleucine; 2-Methylpropanoyl-CoA; (S)-3-Methyl-2-oxopentanoic acid; (S)-Methylmalonyl-CoA; (R)-3-Amino-2-methylpropanoate; (R)-Methylmalonyl-CoA; Methylmalonate; 3-Methylbutanoyl-CoA; 3-Methylcrotonyl-CoA; 3-Methylglutaconyl-CoA; L-3-Aminoisobutanoate; 2-Methylacetoacetyl-CoA; 2-Methylbut-2-enoyl-CoA; 2-Methylprop-2-enoyl-CoA; (2S,3S)-3-Hydroxy-2-methylbutanoyl-CoA; Branched chain fatty acid; 3-Hydroxyisovaleryl-CoA; (S)-3-Hydroxyisobutyryl-CoA; (S)-3-Hydroxyisobutyrate; (S)-Methylmalonate semialdehyde; Enzyme N6-(lipoyl)lysine; Enzyme N6-(dihydrolipoyl)lysine; 3-Methyl-1-hydroxybutyl-ThPP; [Dihydrolipoyllysine-residue (2-methylpropanoyl)transferase] S-(3-methylbutanoyl)dihydrolipoyllysine; 2-Methyl-1-hydroxypropyl-ThPP; [Dihydrolipoyllysine-residue (2-methylpropanoyl)transferase] S-(2-methylpropanoyl)dihydrolipoyllysine; 2-Methyl-1-hydroxybutyl-ThPP; [Dihydrolipoyllysine-residue (2-methylpropanoyl)transferase] S-(2-methylbutanoyl)dihydrolipoyllysine; (S)-2-Methylbutanoyl-CoA; 3-Hydroxyisovalerate

Modules complete in this genome:
- Leucine degradation, leucine => acetoacetate + acetyl-CoA (M00036)

Related pathways:
- Citrate cycle (TCA cycle); Pyrimidine metabolism; Valine, leucine and isoleucine biosynthesis; Propanoate metabolism; Terpenoid backbone biosynthesis
